Pathway: Cysteine and methionine metabolism - Leptopilina boulardi
KEGG pathway lbd00270
Organism: Leptopilina boulardi (Eukaryotes > Animals > Insects > Hymenoptera)
The steps and any description are KEGG's general ones. This genome's genes are matched to them by orthology.
Only part of this genome's gene assignments is listed here.
Class: Metabolism > Amino acid metabolism

[Methionine degradation (module M00035, complete in this genome)]
1. L-Methionine => S-Adenosyl-L-methionine. Orthophosphate + Diphosphate + S-Adenosyl-L-methionine <=> ATP + L-Methionine + H2O (R00177, EC 2.5.1.6). Catalysed by S-adenosylmethionine synthetase: Sam-S (127288622).
2. S-Adenosyl-L-methionine => S-Adenosyl-L-homocysteine. S-Adenosyl-L-methionine + DNA cytosine <=> S-Adenosyl-L-homocysteine + 5-Methylcytosine in DNA (R04858, EC 2.1.1.37). Catalysed by DNA (cytosine-5)-methyltransferase 1: 127283383.
3. S-Adenosyl-L-homocysteine => L-Homocysteine. S-Adenosyl-L-homocysteine + H2O <=> Adenosine + L-Homocysteine (R00192, EC 3.13.2.1). Catalysed by adenosylhomocysteinase: Ahcy (127283658), 127288056.
4. L-Serine + L-Homocysteine => L-Cystathionine. L-Serine + L-Homocysteine <=> L-Cystathionine + H2O (R01290, EC 4.2.1.22). Catalysed by cystathionine beta-synthase: 127276730.

[Methionine salvage pathway (module M00034, partly present)]
1. L-Methionine => S-Adenosyl-L-methionine. Reaction R00177 (Sam-S), as in step 1 of module M00035.
2. S-Adenosyl-L-methionine => S-Adenosylmethioninamine. S-Adenosyl-L-methionine + H+ <=> S-Adenosylmethioninamine + CO2 (R00178, EC 4.1.1.50). Catalysed by S-adenosylmethionine decarboxylase: SamDC (127289495).
3. S-Adenosylmethioninamine => 5'-Methylthioadenosine. S-Adenosylmethioninamine + Putrescine <=> 5'-Methylthioadenosine + Spermidine (R01920, EC 2.5.1.16). Catalysed by spermidine synthase: SpdS (127287668).
4. 5'-Methylthioadenosine => 5-Methylthio-D-ribose. Reaction R01401.
5. 5-Methylthio-D-ribose => S-Methyl-5-thio-D-ribose 1-phosphate. Reaction R04143.
Alternative to steps 4-5: 5'-Methylthioadenosine => S-Methyl-5-thio-D-ribose 1-phosphate. 5'-Methylthioadenosine + Orthophosphate <=> Adenine + S-Methyl-5-thio-D-ribose 1-phosphate (R01402, EC 2.4.2.28). Catalysed by 5'-methylthioadenosine phosphorylase: 127290703.
6. S-Methyl-5-thio-D-ribose 1-phosphate <=> S-Methyl-5-thio-D-ribulose 1-phosphate (R04420, EC 5.3.1.23). Catalysed by methylthioribose-1-phosphate isomerase: 127288097.
7. S-Methyl-5-thio-D-ribulose 1-phosphate => 2,3-Diketo-5-methylthiopentyl-1-phosphate. S-Methyl-5-thio-D-ribulose 1-phosphate <=> 2,3-Diketo-5-methylthiopentyl-1-phosphate + H2O (R07392, EC 4.2.1.109). Catalysed by methylthioribulose-1-phosphate dehydratase: 127288053.
8. 2,3-Diketo-5-methylthiopentyl-1-phosphate => 2-Hydroxy-3-keto-5-methylthiopentenyl-1-phosphate. Reaction R07393.
9. 2-Hydroxy-3-keto-5-methylthiopentenyl-1-phosphate => 1,2-Dihydroxy-5-(methylthio)pent-1-en-3-one. Reaction R07394.
10. 1,2-Dihydroxy-5-(methylthio)pent-1-en-3-one => 4-Methylthio-2-oxobutanoic acid. 1,2-Dihydroxy-5-(methylthio)pent-1-en-3-one + Oxygen <=> 4-Methylthio-2-oxobutanoic acid + Formate (R07364, EC 1.13.11.54). Catalysed by 1,2-dihydroxy-3-keto-5-methylthiopentene dioxygenase: Adi1 (127291361).
11. 4-Methylthio-2-oxobutanoic acid => L-Methionine. 4-Methylthio-2-oxobutanoic acid + L-Glutamate <=> L-Methionine + 2-Oxoglutarate (R07396, EC 2.6.1.5). Catalysed by tyrosine aminotransferase: Tat (127280089).

[Further reactions]
L-Cystathionine => L-Homocysteine. L-Cystathionine + H2O <=> L-Homocysteine + Ammonia + Pyruvate (R01286, EC 4.4.1.13). Catalysed by kynurenine---oxoglutarate transaminase / cysteine-S-conjugate beta-lyase / glutamine---phenylpyruvate transaminase: Kyat (127277146).
L-Cystathionine <=> L-Cysteine. L-Cystathionine + H2O <=> L-Cysteine + Ammonia + 2-Oxobutanoate (R01001, EC 4.4.1.1). Catalysed by cystathionine gamma-lyase: Cth (127282660).
S-Adenosyl-L-methionine => S-Adenosyl-L-homocysteine. S-Adenosyl-L-methionine + Glycine <=> S-Adenosyl-L-homocysteine + Sarcosine (R00367, EC 2.1.1.20). Catalysed by glycine N-methyltransferase: Gnmt (127278592).
S-Adenosylmethioninamine => 5'-Methylthioadenosine. S-Adenosylmethioninamine + Spermidine <=> 5'-Methylthioadenosine + Spermine (R02869, EC 2.5.1.22). Catalysed by spermine synthase: Sms (127289521).
1,2-Dihydroxy-5-(methylthio)pent-1-en-3-one => 3-(Methylthio)propanoate. 1,2-Dihydroxy-5-(methylthio)pent-1-en-3-one + Oxygen <=> 3-(Methylthio)propanoate + Formate + CO (R07363, EC 1.13.11.53). Catalysed by 1,2-dihydroxy-3-keto-5-methylthiopentene dioxygenase: Adi1.
2-Oxobutanoate <=> (S)-2-Aminobutanoate. (S)-2-Aminobutanoate + 2-Oxoglutarate <=> 2-Oxobutanoate + L-Glutamate (R10991, EC 2.6.1.42). Catalysed by branched-chain amino acid aminotransferase: Bcat (127281222).
(S)-2-Aminobutanoate => gamma-L-Glutamyl-L-2-aminobutyrate. ATP + L-Glutamate + (S)-2-Aminobutanoate <=> ADP + Orthophosphate + gamma-L-Glutamyl-L-2-aminobutyrate (R10993, EC 6.3.2.2). Catalysed by glutamate---cysteine ligase catalytic subunit: Gclc (127280353); glutamate---cysteine ligase regulatory subunit: Gclm (127288932).
gamma-L-Glutamyl-L-2-aminobutyrate => Ophthalmate. ATP + gamma-L-Glutamyl-L-2-aminobutyrate + Glycine <=> ADP + Orthophosphate + Ophthalmate (R10994, EC 6.3.2.3). Catalysed by glutathione synthase: 127281529.
2-Oxobutanoate <=> (S)-2-Aminobutanoate. L-Alanine + 2-Oxobutanoate <=> Pyruvate + (S)-2-Aminobutanoate (R10992, EC 2.6.1.44). Catalysed by alanine-glyoxylate transaminase / (R)-3-amino-2-methylpropionate-pyruvate transaminase: 127277953.
L-Cysteine <=> Pyruvate. L-Cysteine + H2O <=> Hydrogen sulfide + Pyruvate + Ammonia (R00782, EC 4.4.1.1, 4.4.1.13). Catalysed by kynurenine---oxoglutarate transaminase / cysteine-S-conjugate beta-lyase / glutamine---phenylpyruvate transaminase: Kyat; cystathionine gamma-lyase: Cth.
L-Cysteine => 3-Sulfino-L-alanine. L-Cysteine + Oxygen <=> 3-Sulfino-L-alanine (R00893, EC 1.13.11.20). Catalysed by cysteine dioxygenase: 127288462.
3-Sulfino-L-alanine => 3-Sulfinylpyruvate. 3-Sulfino-L-alanine + 2-Oxoglutarate <=> 3-Sulfinylpyruvate + L-Glutamate (R02619, EC 2.6.1.1). Catalysed by aspartate aminotransferase, cytoplasmic: Got1 (127289877); aspartate aminotransferase, mitochondrial: Got2 (127285295).
Mercaptopyruvate => 3-Mercaptolactate. 3-Mercaptolactate + NAD+ <=> Mercaptopyruvate + NADH + H+ (R03104, EC 1.1.1.27). Catalysed by L-lactate dehydrogenase: 127281947, 127281948.
L-Cysteine <=> Mercaptopyruvate. L-Cysteine + 2-Oxoglutarate <=> Mercaptopyruvate + Glutamate (R00896, EC 2.6.1.1). Catalysed by aspartate aminotransferase, cytoplasmic: Got1; aspartate aminotransferase, mitochondrial: Got2.
L-Cysteate <=> 3-Sulfopyruvate. L-Cysteate + 2-Oxoglutarate <=> 3-Sulfopyruvate + L-Glutamate (R02433, EC 2.6.1.1). Catalysed by aspartate aminotransferase, cytoplasmic: Got1; aspartate aminotransferase, mitochondrial: Got2.
L-Cystine => Thiocysteine. L-Cystine + H2O <=> Pyruvate + Ammonia + Thiocysteine (R02408, EC 4.4.1.1, 4.4.1.13). Catalysed by kynurenine---oxoglutarate transaminase / cysteine-S-conjugate beta-lyase / glutamine---phenylpyruvate transaminase: Kyat; cystathionine gamma-lyase: Cth.
O-Phospho-L-serine <=> 3-Phosphonooxypyruvate. O-Phospho-L-serine + 2-Oxoglutarate <=> 3-Phosphonooxypyruvate + L-Glutamate (R04173, EC 2.6.1.52). Catalysed by phosphoserine aminotransferase: 127284255.
(2R)-3-Sulfolactate <=> 3-Sulfopyruvate. (2R)-3-Sulfolactate + NAD+ <=> 3-Sulfopyruvate + NADH + H+ (R07136, EC 1.1.1.37). Catalysed by malate dehydrogenase: 127280074, Mdh1 (127287317); malate dehydrogenase: 127283281, 127287016, Mdh2 (127289707).

[Modules complete in this genome]
Methionine degradation (M00035)
Cysteine biosynthesis, homocysteine + serine => cysteine (M00338)
